L-serine biosynthesis in Planotetraspora kaengkrachanensis

Class: Amino-acid biosynthesis. Proteins placed by automatic annotation (unreviewed entries).

Sub-pathway: L-serine from 3-phospho-D-glycerate
Step 1 of 3: phosphoglycerate dehydrogenase (EC 1.1.1.95); 2-oxoglutarate reductase (EC 1.1.1.399). Genes: Pka01_51340 (A0A8J3PVU0)
  (2R)-3-phosphoglycerate + NAD(+) = 3-phosphooxypyruvate + NADH + H(+) [RHEA:12641]
  (R)-2-hydroxyglutarate + NAD(+) = 2-oxoglutarate + NADH + H(+) [RHEA:49612]
Step 2 of 3: phosphoserine transaminase (EC 2.6.1.52). Genes: serC (Pka01_79710, A0A8J3Q0U5)
  O-phospho-L-serine + 2-oxoglutarate = 3-phosphooxypyruvate + L-glutamate [RHEA:14329]
  4-(phosphooxy)-L-threonine + 2-oxoglutarate = (R)-3-hydroxy-2-oxo-4-phosphooxybutanoate + L-glutamate [RHEA:16573]
Step 3 of 3: phosphoserine phosphatase (EC 3.1.3.3). Genes: Pka01_13910 (A0A8J3M2P9)
  O-phospho-L-serine + H2O = L-serine + phosphate [RHEA:21208]
  O-phospho-D-serine + H2O = D-serine + phosphate [RHEA:24873]
